Organism: Pseudomonas cerasi. Proteins placed by automatic annotation (unreviewed entries).

Sub-pathway: N-formimidoyl-L-glutamate from L-histidine
Step 1 of 3: histidine ammonia-lyase (EC 4.3.1.3). Genes: hutH1 (PL963_00318, A0A193SIB9)
  L-histidine = trans-urocanate + NH4(+) [RHEA:21232]
Step 2 of 3: urocanate hydratase (EC 4.2.1.49). Genes: hutU (PL963_00323, A0A193SIC6)
  4-imidazolone-5-propanoate = trans-urocanate + H2O [RHEA:13101]
Step 3 of 3: imidazolonepropionase (EC 3.5.2.7). Genes: hutI (PL963_00316, A0A193SIL0)
  4-imidazolone-5-propanoate + H2O = N-formimidoyl-L-glutamate [RHEA:23660]

Pathway: L-histidine degradation into L-glutamate (amino-acid degradation) in Pseudomonas cerasi.
